# Vesicle trafficking > multi-pathway trafficking regulation > clathrin coated vesicle (CCV) machinery > AP-1 trans-Golgi network cargo adaptor complex > medium subunit mu (AP1M)

Organism: Zea mays
Source: MapMan bin assignment (MapMan store resource 537)

Genes assigned to this bin (2):
- LOC100272707 (AP-1 complex subunit mu-2)
- LOC103651285 (AP-1 complex subunit mu-2)

Identifier: 22.5.1.2.3
Parent bin: Vesicle trafficking > multi-pathway trafficking regulation > clathrin coated vesicle (CCV) machinery > AP-1 trans-Golgi network cargo adaptor complex
